FAD biosynthesis in Shewanella algae

Class: Cofactor biosynthesis. Proteins placed by automatic annotation (unreviewed entries).

Sub-pathway: FAD from FMN
Step 1 of 1: FAD synthase (EC 2.7.7.2); riboflavin kinase (EC 2.7.1.26). Genes: ribF (NCTC10738_02950, A0A380BG60)
  FMN + ATP + H(+) = FAD + diphosphate [RHEA:17237]
  riboflavin + ATP = FMN + ADP + H(+) [RHEA:14357]
